Clusters of the STRING functional association network
Organism: Hyaloperonospora arabidopsidis Emoy2

Preribosome, large subunit precursor, and Ribosome biogenesis protein BRX1: M4B710_HYAAE, M4B711_HYAAE, M4B9Z8_HYAAE, M4B9Z9_HYAAE, M4BCG2_HYAAE, M4BCI3_HYAAE, M4BEV4_HYAAE, M4BGB5_HYAAE, M4BIU1_HYAAE, M4BIZ8_HYAAE, M4BKL5_HYAAE, M4BN64_HYAAE, M4BNE3_HYAAE, M4BP54_HYAAE, M4BPA2_HYAAE, M4BPA3_HYAAE, M4BS27_HYAAE, M4BV89_HYAAE, M4BVG2_HYAAE, M4BVG3_HYAAE, M4C2C6_HYAAE, M4C3G9_HYAAE, M4C4T4_HYAAE, M4C5T2_HYAAE, M4C717_HYAAE
Preribosome, large subunit precursor, and Ribosome biogenesis protein BRX1: M4B710_HYAAE, M4BCI3_HYAAE, M4BGB5_HYAAE, M4BIU1_HYAAE, M4BN64_HYAAE, M4BP54_HYAAE, M4BPA2_HYAAE, M4BV89_HYAAE, M4BVG2_HYAAE, M4C2C6_HYAAE
Mixed, incl. PUA domain superfamily, and Noc complex: M4BCI3_HYAAE, M4BGB5_HYAAE, M4BIU1_HYAAE, M4BN64_HYAAE, M4C2C6_HYAAE
Preribosome, large subunit precursor, and Ribosome biogenesis protein BRX1: M4B711_HYAAE, M4BCG2_HYAAE, M4BEV4_HYAAE, M4BKL5_HYAAE, M4BNE3_HYAAE, M4BPA3_HYAAE, M4BS27_HYAAE, M4BVG3_HYAAE, M4C3G9_HYAAE, M4C5T2_HYAAE, M4C717_HYAAE
Brix domain, and Preribosome, small subunit precursor: M4BCG2_HYAAE, M4BNE3_HYAAE, M4BS27_HYAAE, M4BVG3_HYAAE, M4C5T2_HYAAE
Mixed, incl. Ribosome biogenesis, and Ribosomal protein L24e-related: M4B4R2_HYAAE, M4BCM3_HYAAE, M4BP53_HYAAE, M4BSB5_HYAAE, M4BVE7_HYAAE, M4BY68_HYAAE, M4C3G8_HYAAE, M4C3P0_HYAAE, M4C4L8_HYAAE, M4C649_HYAAE
Mixed, incl. Ribosomal protein L10, and NOG1, N-terminal helical domain: M4B4R2_HYAAE, M4BP53_HYAAE, M4BSB5_HYAAE, M4C3P0_HYAAE, M4C649_HYAAE
Mixed, incl. Class A/1 (Rhodopsin-like receptors), and CBF/Mak21 family: M4BHJ1_HYAAE, M4BIJ1_HYAAE, M4BK59_HYAAE, M4BKX7_HYAAE, M4BXX7_HYAAE, M4C0I0_HYAAE
Mixed, incl. ATP-dependent RNA helicase DEAD-box, conserved site, and Iron uptake and transport: M4BEJ5_HYAAE, M4BGC1_HYAAE, M4BNY8_HYAAE, M4BXI5_HYAAE, M4BXX6_HYAAE
Mixed, incl. G protein-coupled receptor binding, and Oxidoreductase activity, acting on a sulfur group of donors, disulfide as acceptor: M4B5M5_HYAAE, M4BC19_HYAAE, M4BC40_HYAAE, M4BEC8_HYAAE, M4BFZ4_HYAAE, M4BKK9_HYAAE, M4BKY9_HYAAE, M4BM06_HYAAE, M4BQ23_HYAAE, M4BS76_HYAAE, M4BS81_HYAAE, M4BS82_HYAAE, M4BSA1_HYAAE, M4BX27_HYAAE, M4BX28_HYAAE, M4BX29_HYAAE, M4BX42_HYAAE, M4BX53_HYAAE
Small-subunit processome, and rRNA processing in the nucleus and cytosol: M4B1B7_HYAAE, M4B4G1_HYAAE, M4B4G2_HYAAE, M4B5D0_HYAAE, M4B5E6_HYAAE, M4B7T9_HYAAE, M4B8C7_HYAAE, M4B8X2_HYAAE, M4B929_HYAAE, M4B9B6_HYAAE, M4BA38_HYAAE, M4BA80_HYAAE, M4BB28_HYAAE, M4BB54_HYAAE, M4BBS8_HYAAE, M4BC70_HYAAE, M4BC71_HYAAE, M4BDA8_HYAAE, M4BDN2_HYAAE, M4BDR2_HYAAE, M4BEE0_HYAAE, M4BFN4_HYAAE, M4BGJ6_HYAAE, M4BH40_HYAAE, M4BHJ6_HYAAE, M4BII7_HYAAE, M4BIY9_HYAAE, M4BJB6_HYAAE, M4BJW4_HYAAE, M4BKY4_HYAAE, M4BL53_HYAAE, M4BMI3_HYAAE, M4BMI4_HYAAE, M4BMI5_HYAAE, M4BN48_HYAAE, M4BN59_HYAAE, M4BNM0_HYAAE, M4BNM1_HYAAE, M4BP55_HYAAE, M4BPC8_HYAAE, M4BPC9_HYAAE, M4BRT3_HYAAE, M4BU35_HYAAE, M4BUD0_HYAAE, M4BWD3_HYAAE, M4BX61_HYAAE, M4BXS6_HYAAE, M4BY25_HYAAE, M4C0L6_HYAAE, M4C0Z6_HYAAE, M4C1L4_HYAAE, M4C1W9_HYAAE, M4C2H0_HYAAE, M4C3Q1_HYAAE, M4C3Q2_HYAAE, M4C425_HYAAE, M4C4J8_HYAAE, M4C6U2_HYAAE, M4C6W2_HYAAE
Small-subunit processome, and rRNA processing in the nucleus and cytosol: M4B4G1_HYAAE, M4B4G2_HYAAE, M4B5D0_HYAAE, M4B5E6_HYAAE, M4B7T9_HYAAE, M4B8X2_HYAAE, M4B929_HYAAE, M4B9B6_HYAAE, M4BA38_HYAAE, M4BA80_HYAAE, M4BB28_HYAAE, M4BB54_HYAAE, M4BBS8_HYAAE, M4BC70_HYAAE, M4BC71_HYAAE, M4BDA8_HYAAE, M4BDN2_HYAAE, M4BDR2_HYAAE, M4BEE0_HYAAE, M4BFN4_HYAAE, M4BGJ6_HYAAE, M4BH40_HYAAE, M4BII7_HYAAE, M4BIY9_HYAAE, M4BJB6_HYAAE, M4BJW4_HYAAE, M4BKY4_HYAAE, M4BL53_HYAAE, M4BMI3_HYAAE, M4BMI4_HYAAE, M4BMI5_HYAAE, M4BN48_HYAAE, M4BN59_HYAAE, M4BNM0_HYAAE, M4BNM1_HYAAE, M4BP55_HYAAE, M4BPC8_HYAAE, M4BPC9_HYAAE, M4BRT3_HYAAE, M4BU35_HYAAE, M4BUD0_HYAAE, M4BWD3_HYAAE, M4BX61_HYAAE, M4BXS6_HYAAE, M4BY25_HYAAE, M4C0L6_HYAAE, M4C0Z6_HYAAE, M4C1L4_HYAAE, M4C1W9_HYAAE, M4C2H0_HYAAE, M4C3Q2_HYAAE, M4C425_HYAAE, M4C6U2_HYAAE, M4C6W2_HYAAE
Small-subunit processome, and Linoleic acid metabolism: M4B4G2_HYAAE, M4B5D0_HYAAE, M4B5E6_HYAAE, M4B8X2_HYAAE, M4B929_HYAAE, M4B9B6_HYAAE, M4BA38_HYAAE, M4BA80_HYAAE, M4BB54_HYAAE, M4BC70_HYAAE, M4BC71_HYAAE, M4BDA8_HYAAE, M4BDN2_HYAAE, M4BEE0_HYAAE, M4BFN4_HYAAE, M4BGJ6_HYAAE, M4BH40_HYAAE, M4BII7_HYAAE, M4BIY9_HYAAE, M4BJB6_HYAAE, M4BJW4_HYAAE, M4BKY4_HYAAE, M4BL53_HYAAE, M4BMI3_HYAAE, M4BMI5_HYAAE, M4BN48_HYAAE, M4BNM0_HYAAE, M4BNM1_HYAAE, M4BP55_HYAAE, M4BPC8_HYAAE, M4BPC9_HYAAE, M4BRT3_HYAAE, M4BU35_HYAAE, M4BUD0_HYAAE, M4BWD3_HYAAE, M4BX61_HYAAE, M4BXS6_HYAAE, M4C0L6_HYAAE, M4C0Z6_HYAAE, M4C1L4_HYAAE, M4C1W9_HYAAE, M4C2H0_HYAAE, M4C425_HYAAE, M4C6U2_HYAAE, M4C6W2_HYAAE
Small-subunit processome, and NOL6/Upt22: M4B5D0_HYAAE, M4B5E6_HYAAE, M4B8X2_HYAAE, M4B929_HYAAE, M4B9B6_HYAAE, M4BA38_HYAAE, M4BB54_HYAAE, M4BC70_HYAAE, M4BC71_HYAAE, M4BDA8_HYAAE, M4BDN2_HYAAE, M4BEE0_HYAAE, M4BFN4_HYAAE, M4BGJ6_HYAAE, M4BH40_HYAAE, M4BII7_HYAAE, M4BIY9_HYAAE, M4BJB6_HYAAE, M4BJW4_HYAAE, M4BKY4_HYAAE, M4BL53_HYAAE, M4BN48_HYAAE, M4BNM0_HYAAE, M4BNM1_HYAAE, M4BP55_HYAAE, M4BPC8_HYAAE, M4BPC9_HYAAE, M4BRT3_HYAAE, M4BU35_HYAAE, M4BUD0_HYAAE, M4BWD3_HYAAE, M4BX61_HYAAE, M4BXS6_HYAAE, M4C0L6_HYAAE, M4C0Z6_HYAAE, M4C1L4_HYAAE, M4C1W9_HYAAE, M4C2H0_HYAAE, M4C425_HYAAE, M4C6W2_HYAAE
Small-subunit processome, and Regulation of transcription by RNA polymerase I: M4B5D0_HYAAE, M4B5E6_HYAAE, M4B8X2_HYAAE, M4B929_HYAAE, M4B9B6_HYAAE, M4BA38_HYAAE, M4BB54_HYAAE, M4BC70_HYAAE, M4BDA8_HYAAE, M4BDN2_HYAAE, M4BEE0_HYAAE, M4BFN4_HYAAE, M4BGJ6_HYAAE, M4BH40_HYAAE, M4BJB6_HYAAE, M4BJW4_HYAAE, M4BKY4_HYAAE, M4BL53_HYAAE, M4BN48_HYAAE, M4BNM0_HYAAE, M4BPC9_HYAAE, M4BRT3_HYAAE, M4BU35_HYAAE, M4BUD0_HYAAE, M4BWD3_HYAAE, M4BX61_HYAAE, M4BXS6_HYAAE, M4C0L6_HYAAE, M4C0Z6_HYAAE, M4C1L4_HYAAE, M4C1W9_HYAAE, M4C2H0_HYAAE, M4C425_HYAAE, M4C6W2_HYAAE
90S preribosome, and Box C/D RNP complex: M4B5D0_HYAAE, M4B5E6_HYAAE, M4B8X2_HYAAE, M4B929_HYAAE, M4B9B6_HYAAE, M4BA38_HYAAE, M4BDA8_HYAAE, M4BEE0_HYAAE, M4BFN4_HYAAE, M4BH40_HYAAE, M4BJW4_HYAAE, M4BL53_HYAAE, M4BPC9_HYAAE, M4BRT3_HYAAE, M4BU35_HYAAE, M4BUD0_HYAAE, M4BXS6_HYAAE, M4C0Z6_HYAAE, M4C425_HYAAE, M4C6W2_HYAAE
90S preribosome, and Regulation of transcription by RNA polymerase I: M4B5D0_HYAAE, M4B5E6_HYAAE, M4B8X2_HYAAE, M4B9B6_HYAAE, M4BA38_HYAAE, M4BDA8_HYAAE, M4BEE0_HYAAE, M4BFN4_HYAAE, M4BJW4_HYAAE, M4BPC9_HYAAE, M4BRT3_HYAAE, M4BU35_HYAAE, M4BUD0_HYAAE, M4BXS6_HYAAE, M4C425_HYAAE
Mixed, incl. Dip2/Utp12 Family, and Regulation of transcription by RNA polymerase I: M4B5D0_HYAAE, M4B5E6_HYAAE, M4B8X2_HYAAE, M4BA38_HYAAE, M4BDA8_HYAAE, M4BEE0_HYAAE, M4BFN4_HYAAE, M4BRT3_HYAAE, M4BUD0_HYAAE, M4C425_HYAAE
Pwp2p-containing subcomplex of 90S preribosome, and Dip2/Utp12 Family: M4B5D0_HYAAE, M4B5E6_HYAAE, M4BDA8_HYAAE, M4BEE0_HYAAE, M4BFN4_HYAAE
Regulation of transcription by RNA polymerase I, and Dip2/Utp12 Family: M4B8X2_HYAAE, M4BA38_HYAAE, M4BRT3_HYAAE, M4BUD0_HYAAE, M4C425_HYAAE
Mixed, incl. G protein-coupled receptor binding, and Centriole: M4B5M5_HYAAE, M4BC19_HYAAE, M4BC40_HYAAE, M4BEC8_HYAAE, M4BFZ4_HYAAE, M4BKY9_HYAAE, M4BQ23_HYAAE, M4BS76_HYAAE, M4BS81_HYAAE, M4BS82_HYAAE, M4BSA1_HYAAE, M4BX28_HYAAE, M4BX42_HYAAE
Box C/D RNP complex, and Ribosomal protein L7Ae conserved site: M4B929_HYAAE, M4BH40_HYAAE, M4BL53_HYAAE, M4C0Z6_HYAAE, M4C6W2_HYAAE
Noc4p-Nop14p complex, and Small-subunit processome: M4BB54_HYAAE, M4BDN2_HYAAE, M4BJB6_HYAAE, M4BN48_HYAAE, M4BX61_HYAAE, M4C0L6_HYAAE, M4C1W9_HYAAE
Mixed, incl. NOL6/Upt22, and BING4CT (NUC141) domain: M4BC71_HYAAE, M4BII7_HYAAE, M4BNM1_HYAAE, M4BP55_HYAAE, M4BPC8_HYAAE
G protein-coupled receptor binding, and Centriole: M4BKY9_HYAAE, M4BQ23_HYAAE, M4BS76_HYAAE, M4BS81_HYAAE, M4BX42_HYAAE
Mixed, incl. Krr1, KH1 domain, and rRNA-processing protein Fcf1/Utp23: M4BB28_HYAAE, M4BBS8_HYAAE, M4BDR2_HYAAE, M4BMI4_HYAAE, M4BN59_HYAAE, M4BY25_HYAAE, M4C3Q2_HYAAE
Mixed, incl. DDX52/Rok1, DEAD-box helicase domain, and Pumilio-like repeats: M4B1B7_HYAAE, M4B8C7_HYAAE, M4BHJ6_HYAAE, M4C3Q1_HYAAE, M4C4J8_HYAAE
Preribosome, small subunit precursor, and Ribosomal RNA adenine dimethylase: M4B1B8_HYAAE, M4BD52_HYAAE, M4BD53_HYAAE, M4BE36_HYAAE, M4BEJ7_HYAAE, M4BSL8_HYAAE, M4BW89_HYAAE, M4BXI9_HYAAE, M4BXJ4_HYAAE, M4C6D9_HYAAE
Preribosome, small subunit precursor: M4B1B8_HYAAE, M4BE36_HYAAE, M4BW89_HYAAE, M4BXJ4_HYAAE, M4C6D9_HYAAE
NMD3 family , and Ras GTPase GNL1-like: M4B2J7_HYAAE, M4B3P2_HYAAE, HaRxLL186b, M4B5E9_HYAAE, M4BJF5_HYAAE, M4BKZ5_HYAAE
tRNA methyltransferase activity, and tRNA pseudouridine synthase: M4B3Y2_HYAAE, M4B481_HYAAE, M4B8D2_HYAAE, M4BBD6_HYAAE, M4BE90_HYAAE, M4BEA0_HYAAE, M4BGV7_HYAAE, M4BIJ7_HYAAE, M4BJI8_HYAAE, M4BLU1_HYAAE, M4BQH9_HYAAE, M4BXA0_HYAAE, M4BZH8_HYAAE, M4C0U5_HYAAE, M4C131_HYAAE, M4C2X2_HYAAE, M4C2Z9_HYAAE, M4C3Y6_HYAAE
Mixed, incl. tRNA methyltransferase complex, and tRNA (guanine-N7-)-methyltransferase activity: M4B8D2_HYAAE, M4BBD6_HYAAE, M4BE90_HYAAE, M4BQH9_HYAAE, M4BXA0_HYAAE, M4BZH8_HYAAE, M4C0U5_HYAAE, M4C131_HYAAE, M4C2X2_HYAAE, M4C2Z9_HYAAE, M4C3Y6_HYAAE
tRNA methyltransferase complex, and tRNA (guanine-N7-)-methyltransferase activity: M4BBD6_HYAAE, M4BQH9_HYAAE, M4BZH8_HYAAE, M4C0U5_HYAAE, M4C2X2_HYAAE, M4C2Z9_HYAAE
Mixed, incl. THUMP domain, and Met-10+ like-protein: M4B3Y2_HYAAE, M4BGV7_HYAAE, M4BIJ7_HYAAE, M4BJI8_HYAAE, M4BLU1_HYAAE
Mixed, incl. Glycine rich nucleic binding domain, and Cyclin, N-terminal domain: M4B426_HYAAE, M4B876_HYAAE, M4BEC1_HYAAE, M4BEY2_HYAAE, M4BEY3_HYAAE, M4BM54_HYAAE, M4BM56_HYAAE, M4BXX8_HYAAE, M4C2F5_HYAAE, M4C4W6_HYAAE
Mixed, incl. Cyclin, N-terminal domain, and Glycine rich nucleic binding domain: M4B426_HYAAE, M4BEC1_HYAAE, M4BEY3_HYAAE, M4BM56_HYAAE, M4C2F5_HYAAE
mRNA decay by 3 to 5 exoribonuclease, and Maturation of 5.8S rRNA: M4B183_HYAAE, M4B184_HYAAE, M4B2A7_HYAAE, M4B3K5_HYAAE, M4B6E9_HYAAE, M4B8D7_HYAAE, M4BB92_HYAAE, M4BBF7_HYAAE, M4BC82_HYAAE, M4BD97_HYAAE, M4BD98_HYAAE, M4BE86_HYAAE, M4BHV6_HYAAE, M4BHV7_HYAAE, M4BJ98_HYAAE, M4BJH3_HYAAE, M4BJH4_HYAAE, M4BKG3_HYAAE, M4BN87_HYAAE, M4BPM1_HYAAE, M4BRP2_HYAAE, M4BSV1_HYAAE, M4BTY6_HYAAE, M4BVL9_HYAAE, M4BWI0_HYAAE, M4BWX4_HYAAE, M4C445_HYAAE, M4C4H4_HYAAE
Exosome (RNase complex): M4B2A7_HYAAE, M4B3K5_HYAAE, M4B6E9_HYAAE, M4B8D7_HYAAE, M4BB92_HYAAE, M4BC82_HYAAE, M4BD97_HYAAE, M4BD98_HYAAE, M4BE86_HYAAE, M4BHV6_HYAAE, M4BJ98_HYAAE, M4BJH3_HYAAE, M4BJH4_HYAAE, M4BKG3_HYAAE, M4BN87_HYAAE, M4BRP2_HYAAE, M4BSV1_HYAAE, M4BVL9_HYAAE, M4BWI0_HYAAE, M4BWX4_HYAAE, M4C445_HYAAE, M4C4H4_HYAAE
Exosome (RNase complex): M4B2A7_HYAAE, M4B3K5_HYAAE, M4B6E9_HYAAE, M4B8D7_HYAAE, M4BB92_HYAAE, M4BC82_HYAAE, M4BD97_HYAAE, M4BE86_HYAAE, M4BJ98_HYAAE, M4BJH3_HYAAE, M4BJH4_HYAAE, M4BKG3_HYAAE, M4BRP2_HYAAE, M4BSV1_HYAAE, M4BVL9_HYAAE, M4BWI0_HYAAE, M4BWX4_HYAAE
Nuclear exosome (RNase complex), and Sas10/Utp3/C1D: M4B2A7_HYAAE, M4B8D7_HYAAE, M4BB92_HYAAE, M4BC82_HYAAE, M4BE86_HYAAE, M4BJ98_HYAAE, M4BJH4_HYAAE, M4BKG3_HYAAE, M4BSV1_HYAAE, M4BWI0_HYAAE, M4BWX4_HYAAE
